# Valine, leucine and isoleucine degradation - Moritella viscosa
KEGG pathway mvs00280
Organism: Moritella viscosa (Prokaryotes > Bacteria > other Gammaproteobacteria > Moritella)
Projected from a reference pathway through KEGG orthologs, so not all of it need apply to this organism.
Class: Metabolism > Amino acid metabolism

Leucine degradation, leucine => acetoacetate + acetyl-CoA (module M00036, complete in this genome)
(1) L-Leucine <=> 4-Methyl-2-oxopentanoate. L-Leucine + 2-Oxoglutarate <=> 4-Methyl-2-oxopentanoate + L-Glutamate (R01090, EC 2.6.1.42). Catalysed by branched-chain amino acid aminotransferase: ilvE (MVIS_4372).
(2) 4-Methyl-2-oxopentanoate + Enzyme N6-(lipoyl)lysine => [Dihydrolipoyllysine-residue (2-methylpropanoyl)transferase] S-(3-methylbutanoyl)dihydrolipoyllysine. 4-Methyl-2-oxopentanoate + Thiamin diphosphate <=> 3-Methyl-1-hydroxybutyl-ThPP + CO2 (R07601, EC 1.2.4.4). Catalysed by 2-oxoisovalerate dehydrogenase E1 component subunit alpha: MVIS_1779; 2-oxoisovalerate dehydrogenase E1 component subunit beta: MVIS_1780. Then: 3-Methyl-1-hydroxybutyl-ThPP + Enzyme N6-(lipoyl)lysine <=> [Dihydrolipoyllysine-residue (2-methylpropanoyl)transferase] S-(3-methylbutanoyl)dihydrolipoyllysine + Thiamin diphosphate (R07602, EC 1.2.4.4). Catalysed by 2-oxoisovalerate dehydrogenase E1 component subunit alpha: MVIS_1779; 2-oxoisovalerate dehydrogenase E1 component subunit beta: MVIS_1780.
(3) [Dihydrolipoyllysine-residue (2-methylpropanoyl)transferase] S-(3-methylbutanoyl)dihydrolipoyllysine => 3-Methylbutanoyl-CoA + Enzyme N6-(dihydrolipoyl)lysine. 3-Methylbutanoyl-CoA + Enzyme N6-(dihydrolipoyl)lysine <=> CoA + [Dihydrolipoyllysine-residue (2-methylpropanoyl)transferase] S-(3-methylbutanoyl)dihydrolipoyllysine (R04097, EC 2.3.1.168). Catalysed by 2-oxoisovalerate dehydrogenase E2 component (dihydrolipoyl transacylase): MVIS_1781.
(4) Enzyme N6-(dihydrolipoyl)lysine => Enzyme N6-(lipoyl)lysine. Enzyme N6-(dihydrolipoyl)lysine + NAD+ <=> Enzyme N6-(lipoyl)lysine + NADH + H+ (R07618, EC 1.8.1.4). Catalysed by dihydrolipoyl dehydrogenase: MVIS_1211, lpdA (MVIS_4162).
(5) From the product of step 3: 3-Methylbutanoyl-CoA => 3-Methylcrotonyl-CoA. 3-Methylbutanoyl-CoA + FAD <=> 3-Methylcrotonyl-CoA + FADH2 (R04095, EC 1.3.8.4). Catalysed by isovaleryl-CoA dehydrogenase: MVIS_1754.
(6) 3-Methylcrotonyl-CoA => 3-Methylglutaconyl-CoA. ATP + 3-Methylcrotonyl-CoA + HCO3- <=> ADP + Orthophosphate + 3-Methylglutaconyl-CoA (R04138, EC 6.4.1.4). Catalysed by 3-methylcrotonyl-CoA carboxylase alpha subunit: MVIS_1751; 3-methylcrotonyl-CoA carboxylase beta subunit: MVIS_1753.
(7) 3-Methylglutaconyl-CoA <=> (S)-3-Hydroxy-3-methylglutaryl-CoA. (S)-3-Hydroxy-3-methylglutaryl-CoA <=> 3-Methylglutaconyl-CoA + H2O (R02085, EC 4.2.1.18). Catalysed by methylglutaconyl-CoA hydratase: MVIS_1752.
(8) (S)-3-Hydroxy-3-methylglutaryl-CoA => Acetoacetate. (S)-3-Hydroxy-3-methylglutaryl-CoA <=> Acetyl-CoA + Acetoacetate (R01360, EC 4.1.3.4). Catalysed by hydroxymethylglutaryl-CoA lyase: MVIS_1750.

Further reactions
  L-Leucine <=> 4-Methyl-2-oxopentanoate. L-Leucine + H2O + NAD+ <=> 4-Methyl-2-oxopentanoate + Ammonia + NADH + H+ (R01088, EC 1.4.1.9). Catalysed by leucine dehydrogenase: MVIS_1778.
  3-Methyl-2-oxobutanoic acid + Thiamin diphosphate => 2-Methyl-1-hydroxypropyl-ThPP. 3-Methyl-2-oxobutanoic acid + Thiamin diphosphate <=> 2-Methyl-1-hydroxypropyl-ThPP + CO2 (R07599, EC 1.2.4.4). Catalysed by 2-oxoisovalerate dehydrogenase E1 component subunit alpha: MVIS_1779; 2-oxoisovalerate dehydrogenase E1 component subunit beta: MVIS_1780.
  2-Methyl-1-hydroxypropyl-ThPP + Enzyme N6-(lipoyl)lysine <=> [Dihydrolipoyllysine-residue (2-methylpropanoyl)transferase] S-(2-methylpropanoyl)dihydrolipoyllysine + Thiamin diphosphate (R07600, EC 1.2.4.4). Catalysed by 2-oxoisovalerate dehydrogenase E1 component subunit alpha: MVIS_1779; 2-oxoisovalerate dehydrogenase E1 component subunit beta: MVIS_1780.
  (S)-3-Methyl-2-oxopentanoic acid + Thiamin diphosphate => 2-Methyl-1-hydroxybutyl-ThPP. (S)-3-Methyl-2-oxopentanoic acid + Thiamin diphosphate <=> 2-Methyl-1-hydroxybutyl-ThPP + CO2 (R07603, EC 1.2.4.4). Catalysed by 2-oxoisovalerate dehydrogenase E1 component subunit alpha: MVIS_1779; 2-oxoisovalerate dehydrogenase E1 component subunit beta: MVIS_1780.
  Enzyme N6-(lipoyl)lysine + 2-Methyl-1-hydroxybutyl-ThPP => [Dihydrolipoyllysine-residue (2-methylpropanoyl)transferase] S-(2-methylbutanoyl)dihydrolipoyllysine + Thiamin diphosphate. 2-Methyl-1-hydroxybutyl-ThPP + Enzyme N6-(lipoyl)lysine <=> [Dihydrolipoyllysine-residue (2-methylpropanoyl)transferase] S-(2-methylbutanoyl)dihydrolipoyllysine + Thiamin diphosphate (R07604, EC 1.2.4.4). Catalysed by 2-oxoisovalerate dehydrogenase E1 component subunit alpha: MVIS_1779; 2-oxoisovalerate dehydrogenase E1 component subunit beta: MVIS_1780.
  [Dihydrolipoyllysine-residue (2-methylpropanoyl)transferase] S-(2-methylbutanoyl)dihydrolipoyllysine => (S)-2-Methylbutanoyl-CoA + Enzyme N6-(dihydrolipoyl)lysine. (S)-2-Methylbutanoyl-CoA + Enzyme N6-(dihydrolipoyl)lysine <=> CoA + [Dihydrolipoyllysine-residue (2-methylpropanoyl)transferase] S-(2-methylbutanoyl)dihydrolipoyllysine (R03174, EC 2.3.1.168). Catalysed by 2-oxoisovalerate dehydrogenase E2 component (dihydrolipoyl transacylase): MVIS_1781.
  2-Methylbut-2-enoyl-CoA => (2S,3S)-3-Hydroxy-2-methylbutanoyl-CoA. (2S,3S)-3-Hydroxy-2-methylbutanoyl-CoA <=> 2-Methylbut-2-enoyl-CoA + H2O (R04204, EC 4.2.1.17). Catalysed by 3-hydroxyacyl-CoA dehydrogenase / enoyl-CoA hydratase / 3-hydroxybutyryl-CoA epimerase: fadJ (MVIS_1388), MVIS_2361; 3-hydroxyacyl-CoA dehydrogenase / enoyl-CoA hydratase / 3-hydroxybutyryl-CoA epimerase / enoyl-CoA isomerase: fadB (MVIS_4406).
  (2S,3S)-3-Hydroxy-2-methylbutanoyl-CoA <=> 2-Methylacetoacetyl-CoA. (2S,3S)-3-Hydroxy-2-methylbutanoyl-CoA + NAD+ <=> 2-Methylacetoacetyl-CoA + NADH + H+ (R04203, EC 1.1.1.35). Catalysed by 3-hydroxyacyl-CoA dehydrogenase / enoyl-CoA hydratase / 3-hydroxybutyryl-CoA epimerase: fadJ, MVIS_2361; 3-hydroxyacyl-CoA dehydrogenase / enoyl-CoA hydratase / 3-hydroxybutyryl-CoA epimerase / enoyl-CoA isomerase: fadB.
  2-Methylacetoacetyl-CoA => Propanoyl-CoA + Acetyl-CoA. Propanoyl-CoA + Acetyl-CoA <=> CoA + 2-Methylacetoacetyl-CoA (R00927, EC 2.3.1.16). Catalysed by acetyl-CoA acyltransferase: fadI (MVIS_1387), fadA (MVIS_4407).
  Acetyl-CoA <=> Acetoacetyl-CoA. 2 Acetyl-CoA <=> CoA + Acetoacetyl-CoA (R00238, EC 2.3.1.16, 2.3.1.9). Catalysed by acetyl-CoA C-acetyltransferase: MVIS_2073, MVIS_2362, MVIS_4356; acetyl-CoA acyltransferase: fadI, fadA.
  [Dihydrolipoyllysine-residue (2-methylpropanoyl)transferase] S-(2-methylpropanoyl)dihydrolipoyllysine => 2-Methylpropanoyl-CoA + Enzyme N6-(dihydrolipoyl)lysine. 2-Methylpropanoyl-CoA + Enzyme N6-(dihydrolipoyl)lysine <=> CoA + [Dihydrolipoyllysine-residue (2-methylpropanoyl)transferase] S-(2-methylpropanoyl)dihydrolipoyllysine (R02662, EC 2.3.1.168). Catalysed by 2-oxoisovalerate dehydrogenase E2 component (dihydrolipoyl transacylase): MVIS_1781.
  2-Methylprop-2-enoyl-CoA => (S)-3-Hydroxyisobutyryl-CoA. 2-Methylprop-2-enoyl-CoA + H2O <=> (S)-3-Hydroxyisobutyryl-CoA (R04224, EC 4.2.1.17). Catalysed by 3-hydroxyacyl-CoA dehydrogenase / enoyl-CoA hydratase / 3-hydroxybutyryl-CoA epimerase: fadJ, MVIS_2361; 3-hydroxyacyl-CoA dehydrogenase / enoyl-CoA hydratase / 3-hydroxybutyryl-CoA epimerase / enoyl-CoA isomerase: fadB.
  3-Methylcrotonyl-CoA <=> 3-Hydroxyisovaleryl-CoA. 3-Hydroxyisovaleryl-CoA <=> 3-Methylcrotonyl-CoA + H2O (R04137, EC 4.2.1.17). Catalysed by 3-hydroxyacyl-CoA dehydrogenase / enoyl-CoA hydratase / 3-hydroxybutyryl-CoA epimerase: fadJ, MVIS_2361; 3-hydroxyacyl-CoA dehydrogenase / enoyl-CoA hydratase / 3-hydroxybutyryl-CoA epimerase / enoyl-CoA isomerase: fadB.
  Acetoacetate => Acetoacetyl-CoA. ATP + Acetoacetate + CoA <=> AMP + Diphosphate + Acetoacetyl-CoA (R01357, EC 6.2.1.16). Catalysed by acetoacetyl-CoA synthetase: MVIS_1749.
  L-Valine <=> 3-Methyl-2-oxobutanoic acid. L-Valine + 2-Oxoglutarate <=> 3-Methyl-2-oxobutanoic acid + L-Glutamate (R01214, EC 2.6.1.42). Catalysed by branched-chain amino acid aminotransferase: ilvE.
  L-Valine <=> 3-Methyl-2-oxobutanoic acid. L-Valine + H2O + NAD+ <=> 3-Methyl-2-oxobutanoic acid + Ammonia + NADH + H+ (R01434, EC 1.4.1.9). Catalysed by leucine dehydrogenase: MVIS_1778.
  L-Isoleucine <=> (S)-3-Methyl-2-oxopentanoic acid. L-Isoleucine + 2-Oxoglutarate <=> (S)-3-Methyl-2-oxopentanoic acid + L-Glutamate (R02199, EC 2.6.1.42). Catalysed by branched-chain amino acid aminotransferase: ilvE.

Other genes on the map
  MVIS_3403: 6-phosphogluconate dehydrogenase

Modules complete in this genome
  Leucine degradation, leucine => acetoacetate + acetyl-CoA (M00036)
